L-threonine biosynthesis in Bifidobacterium ramosum

Class: Amino-acid biosynthesis. Proteins placed by automatic annotation (unreviewed entries).

Sub-pathway: L-threonine from L-aspartate
Step 1 of 5: aspartate kinase (EC 2.7.2.4). Genes: DSM100688_0938 (A0A6L4X0Q1), DSM100688_0937 (A0A6L4X139)
  L-aspartate + ATP = 4-phospho-L-aspartate + ADP [RHEA:23776]
Step 3 of 5: homoserine dehydrogenase (EC 1.1.1.3). Genes: DSM100688_1742 (A0A6L4X0V4)
  L-homoserine + NAD(+) = L-aspartate 4-semialdehyde + NADH + H(+) [RHEA:15757]
  L-homoserine + NADP(+) = L-aspartate 4-semialdehyde + NADPH + H(+) [RHEA:15761]
Step 4 of 5: homoserine kinase (EC 2.7.1.39). Genes: thrB (DSM100688_1743, A0A6L4WYI2)
  L-homoserine + ATP = O-phospho-L-homoserine + ADP + H(+) [RHEA:13985]
